Glyoxylate cycle in Buttiauxella noackiae ATCC 51607

Class: Carbohydrate metabolism. Proteins placed by automatic annotation (unreviewed entries).

Sub-pathway: (S)-malate from isocitrate
Step 2 of 2: malate synthase (EC 2.3.3.9). Genes: M979_3768 (A0A1B7HI09)
  glyoxylate + acetyl-CoA + H2O = (S)-malate + CoA + H(+) [RHEA:18181]
